AGORA2 Actinomyces ihuae DSM 100538: Methionine and cysteine metabolism
Organism: Actinomyces ihuae DSM 100538
14 reactions and 13 genes.

1. S-adenosylhomocysteine nucleosidase reversible (AHCYSNS_r), EC 3.2.2.9
   S-Adenosyl-L-homocysteine + H2O ⇌ Adenine + S-Ribosyl-L-homocysteine  (cytosol)
   Genes: (GCF_001457875__.RAST.CDS.1794 and GCF_001457875__.RAST.CDS.1794) or GCF_001457875__.RAST.CDS.1794 or GCF_001457875__.RAST.CDS.1794

2. S-ribosylhomocysteine cleavage enzyme (RHCCE), EC 4.4.1.21
   S-Ribosyl-L-homocysteine → 4,5-dihydroxy-2,3-pentanedione + L-homocysteine  (cytosol)
   Genes: GCF_001457875__.RAST.CDS.443

3. O-Acetyl-L-homoserine acetate-lyase (AHSERL3), EC 2.5.1.49
   O-Acetyl-L-homoserine + Reduced thioredoxin + thiosulfate(2-) ⇌ Acetate + H+ + L-homocysteine + Sulfite + Oxidized thioredoxin  (cytosol)
   Genes: GCF_001457875__.RAST.CDS.1377

4. cysteine synthase (Thiosulfate) (CYSS3r), EC 2.5.1.47
   O-Acetyl-L-serine + Reduced thioredoxin + thiosulfate(2-) ⇌ Acetate + L-cysteine + H+ + Sulfite + Oxidized thioredoxin  (cytosol)
   Genes: GCF_001457875__.RAST.CDS.977

5. L-methionine-S-oxide reductase, reversible (METSOXR1r), EC 1.8.4.13, 1.8.4.14
   L-Methionine Sulfoxide + Reduced thioredoxin ⇌ H2O + L-methionine + Oxidized thioredoxin  (cytosol)
   Genes: GCF_001457875__.RAST.CDS.1168

6. Methionine Adenosyltransferase (METAT), EC 2.5.1.6
   ATP + H2O + L-methionine → S-Adenosyl-L-methionine + phosphate + Diphosphate  (cytosol)
   Genes: GCF_001457875__.RAST.CDS.1618 or GCF_001457875__.RAST.CDS.902

7. cystathionine b-lyase (CYSTL), EC 4.4.1.8
   L-cystathionine + H2O → L-homocysteine + Ammonium + Pyruvate  (cytosol)
   Genes: GCF_001457875__.RAST.CDS.329

8. homoserine O-trans-acetylase (HSERTA), EC 2.3.1.31
   Acetyl-CoA + L-homoserine ⇌ O-Acetyl-L-homoserine + CoA  (cytosol)
   Genes: GCF_001457875__.RAST.CDS.1378

9. O-acetylhomoserine (thiol)-lyase (AHSERL2), EC 2.5.1.49
   O-Acetyl-L-homoserine + Hydrogen sulfide → Acetate + H+ + L-homocysteine  (cytosol)
   Genes: GCF_001457875__.RAST.CDS.1377

10. RE3009C
   Phosphoadenosine phosphosulfate + Reduced thioredoxin → 2 H+ + adenosine 3,5-bismonophosphate(4-) + Sulfite + Oxidized thioredoxin  (cytosol)
   Genes: GCF_001457875__.RAST.CDS.1658

11. Serine acetyltransferase (EC 2.3.1.30) (SERATi)
   Acetyl-CoA + L-serine → O-Acetyl-L-serine + CoA  (cytosol)
   Genes: GCF_001457875__.RAST.CDS.978

12. cysteine synthase (CYSS), EC 2.5.1.47
   O-Acetyl-L-serine + Hydrogen sulfide → Acetate + L-cysteine + H+  (cytosol)
   Genes: GCF_001457875__.RAST.CDS.977

13. O-succinylhomoserine lyase (H2S), irreversible (SHSL2), EC 4.2.99.9
   Hydrogen sulfide + O-Succinyl-L-homoserine → H+ + L-homocysteine + Succinate  (cytosol)
   Genes: GCF_001457875__.RAST.CDS.1377

14. L-Serine Ammonia-Lyase Ec:4.3.1.17 (r0060)
   L-serine → Ammonium + Pyruvate  (cytosol)
   Genes: (GCF_001457875__.RAST.CDS.1494 or GCF_001457875__.RAST.CDS.1799) and (GCF_001457875__.RAST.CDS.1494 or GCF_001457875__.RAST.CDS.1799)

Genes: GCF_001457875__.RAST.CDS.1794, GCF_001457875__.RAST.CDS.1377, GCF_001457875__.RAST.CDS.977, GCF_001457875__.RAST.CDS.329, GCF_001457875__.RAST.CDS.1378, GCF_001457875__.RAST.CDS.1618, GCF_001457875__.RAST.CDS.902, GCF_001457875__.RAST.CDS.1168, GCF_001457875__.RAST.CDS.1658, GCF_001457875__.RAST.CDS.443, GCF_001457875__.RAST.CDS.978, GCF_001457875__.RAST.CDS.1494, GCF_001457875__.RAST.CDS.1799